Organism: Rhizorhapis suberifaciens. Proteins placed by automatic annotation (unreviewed entries).

Sub-pathway: heme A from heme O
Step 1 of 1: heme a synthase (EC 1.17.99.9). Genes: ctaA (HNQ99_001426, A0A840HSH7)
  Fe(II)-heme o + 2 A + H2O = Fe(II)-heme a + 2 AH2 [RHEA:63388]

Pathway: heme A biosynthesis (porphyrin-containing compound metabolism) in Rhizorhapis suberifaciens.
